PpGpp biosynthesis in Streptomyces rubellomurinus

Class: Purine metabolism. Proteins placed by automatic annotation (unreviewed entries).

Sub-pathway: ppGpp from GTP
Step 1 of 2: GTP diphosphokinase (EC 2.7.6.5). Genes: VM95_25225 (A0A0F2T981)
  GTP + ATP = guanosine 3'-diphosphate 5'-triphosphate + AMP [RHEA:22088]
